L-arginine degradation via AST pathway in Burkholderia vietnamiensis G4

Class: Amino-acid degradation. Proteins placed by automatic annotation (unreviewed entries).

Sub-pathway: L-glutamate and succinate from L-arginine
Step 5 of 5: succinylglutamate desuccinylase (EC 3.5.1.96). Genes: astE (Bcep1808_1104, A4JCW2)
  N-succinyl-L-glutamate + H2O = L-glutamate + succinate [RHEA:15169]
